EMBL GEMs Micromonospora inyonensis DSM 46123: Sulfur metabolism
Organism: Micromonospora inyonensis DSM 46123
5 reactions and 4 genes.
The model file names no subsystems; reactions are grouped by the subsystem or pathway that their identifiers have in BiGG, VMH, KEGG or MetaCyc, so a group may be only a fragment of its pathway.

1. FMNH2 dependent monooxygenase
   Reduced FMN + O2 + Taurine → Aminoacetaldehyde + FMN + H+ + H2O + Sulfite  (cytosol)
   Genes: WP_091462861.1

2. Aminoacetaldehyde oxidation
   Aminoacetaldehyde + H2O + Nicotinamide adenine dinucleotide → Glycine + 2 H+ + Nicotinamide adenine dinucleotide - reduced  (cytosol)
   Genes: WP_091457481.1

3. MSHAMID
   H2O + Bimane conjugated mycothiol (mtb) → 1D-myo-inositol 2-deoxy-D-glucopyranoside + Acetyl-cystine-bimane  (cytosol)
   Genes: WP_091457387.1

4. Mycothiol synthase
   Acetyl-CoA + Cys-1D-myo-inositol 2-deoxy-D-glucopyranoside → Coenzyme A + Mycothiol (reduced)  (cytosol)
   Genes: WP_091452452.1

5. Metanesulfonate reductase  NADPH2, EC 1.8.2.2
   3 H2O + 3 Nicotinamide adenine dinucleotide phosphate + Methanethiol ⇌ 4 H+ + Methanesulfonate + 3 Nicotinamide adenine dinucleotide phosphate - reduced  (cytosol)

Genes: WP_091457481.1, WP_091462861.1, WP_091457387.1, WP_091452452.1